Protoporphyrin-IX biosynthesis in Indolivaga capnocytophagoides

Class: Porphyrin-containing compound metabolism. Proteins placed by automatic annotation (unreviewed entries).

Sub-pathway: 5-aminolevulinate from L-glutamyl-tRNA(Glu)
Step 1 of 2: glutamyl-tRNA reductase (EC 1.2.1.70). Genes: hemA (E2605_04940, A0A4Y8L5P1)
  (S)-4-amino-5-oxopentanoate + tRNA(Glu) + NADP(+) = L-glutamyl-tRNA(Glu) + NADPH + H(+) [RHEA:12344]
Step 2 of 2: glutamate-1-semialdehyde 2,1-aminomutase (EC 5.4.3.8). Genes: hemL (E2605_04935, A0A4Y8L728)
  (S)-4-amino-5-oxopentanoate = 5-aminolevulinate [RHEA:14265]

Sub-pathway: coproporphyrinogen-III from 5-aminolevulinate
Step 1 of 4: porphobilinogen synthase (EC 4.2.1.24). Genes: hemB (E2605_04965, A0A4Y8LAB9)
  2 5-aminolevulinate = porphobilinogen + 2 H2O + H(+) [RHEA:24064]

Sub-pathway: protoporphyrinogen-IX from coproporphyrinogen-III (AdoMet route)
Step 1 of 1: coproporphyrinogen dehydrogenase (EC 1.3.98.3). Genes: hemN (E2605_10930, A0A4Y8L5A9)
  coproporphyrinogen III + 2 S-adenosyl-L-methionine = protoporphyrinogen IX + 2 5'-deoxyadenosine + 2 L-methionine + 2 CO2 [RHEA:15425]
